Pathway: Epstein-Barr virus infection - Propithecus coquereli (Coquerel's sifaka)
KEGG pathway pcoq05169
Organism: Propithecus coquereli (Coquerel's sifaka) (Eukaryotes > Animals > Mammals > Primates)
Projected from a reference pathway through KEGG orthologs, so not all of it need apply to this organism.
Class: Human Diseases > Infectious disease: viral

Epstein-Barr virus (EBV) is a gamma-herpes virus that widely infects human populations predominantly at an early age but remains mostly asymptomatic. EBV has been linked to a wide spectrum of human malignancies, including nasopharyngeal carcinoma and other hematologic cancers, like Hodgkin's lymphoma, Burkitt's lymphoma (BL), B-cell immunoblastic lymphoma in HIV patients, and posttransplant-associated lymphoproliferative diseases.  EBV has the unique ability to establish life-long latent infection in primary human B lymphocytes. During latent infection, EBV expresses a small subset of genes, including 6 nuclear antigens (EBNA-1, -2, -3A, -3B, -3C, and -LP), 3 latent membrane proteins (LMP-1, -2A, and -2B), 2 small noncoding RNAs (EBER-1 and 2). On the basis of these latent gene expression, three different latency patterns associated with the types of cancers are recognized.

Interactions and regulation (reference wiring, genes placed by orthology)
Key: -> activation, -| inhibition, => induced expression, =| repressed expression, --- binding, -+- dissociation, ..> indirect effect, -/- lost interaction, ... state change.
TLR2 -> MYD88
MYD88 -> IRAK4/IRAK1
IRAK4/IRAK1 -> TAB1/TAB2
NFKB1/RELA -+- NFKBIB/NFKBIA/NFKBIE
NFKB1/RELA => TNF; IL6
FAS -> FADD
FADD -> CASP8
CASP8 -> CASP3; BID
BID -> BAX/BAK1
BAX/BAK1 -> 105807375 [CYC] group (105807375 [CYC], 105810555 [CYC], 105812509 [CYC], 105815609 [CYC]) (indirect effect)
105807375 [CYC] group -> APAF1
APAF1 -> CASP9
CASP9 -> CASP3
EIF2AK2 -> FADD
RIGI -> MAVS
MAVS -> the complex of TRAF6 + MAP3K7 + TAB1/TAB2; TRAF3
the complex of TRAF6 + MAP3K7 + TAB1/TAB2 -> CHUK/IKBKB/IKBKG (phosphorylation)
CHUK/IKBKB/IKBKG phosphorylates NFKBIB/NFKBIA/NFKBIE
TRAF3 -> the complex of TBK1 + 105821217 [IKBKE]
the complex of TBK1 + 105821217 [IKBKE] -> IRF7; IRF3 (phosphorylation)
IRF3 => 105827001 [IFNA]; IFNB1
IRF7 => 105827001 [IFNA]; IFNB1
IFNB1/105827001 [IFNA] -> IFNAR1/IFNAR2
IFNAR1/IFNAR2 -> JAK1; TYK2
JAK1 -> the complex of STAT1 + STAT2 + IRF9
the complex of STAT1 + STAT2 + IRF9 => EIF2AK2; OAS2; IRF7; CXCL10; ISG15
TYK2 -> the complex of STAT1 + STAT2 + IRF9
the complex of TAP1/TAP2 + TAPBP --- the complex of PDIA3 + CALR/105806269 [CALR]
the complex of PDIA3 + CALR/105806269 [CALR] --- 105817268 [MHC1] group (105817268 [MHC1], 105817288 [MHC1], 105817290 [MHC1], 105817294 [MHC1], 105817846 [MHC1], 105817910 [MHC1])
105817268 [MHC1] group --- B2M
the complex of SIN3A + SAP30/SAP30L + CIRSR + NCOR2 + HDAC1/HDAC2 -| RBPJL/RBPJ
RBPJL/RBPJ => CR2; HES1; FCER2; RUNX3; MYC
USP7 -> TP53
TP53 => CDKN1A; GADD45B/GADD45G/GADD45A; BAX; BAK1; DDB2; POLK
TRAF3/TRAF5 -> PIK3CA group (PIK3CA, PIK3CD, PIK3CB, PIK3R3, PIK3R2, PIK3R1); MAP3K14 (indirect effect)
MAP3K14 -> CHUK (phosphorylation)
CHUK -> RELB/NFKB2 (phosphorylation)
RELB/NFKB2 => FCER2; ENTPD3/ENTPD1/ENTPD8; CD40; CD44; ITGAL; CD58; ICAM1; VIM; TNFAIP3; BCL2
PIK3CA group -> Phosphatidylinositol-3,4,5-trisphosphate
Phosphatidylinositol-3,4,5-trisphosphate -> AKT3/AKT1/AKT2
NFKB1/RELA => FCER2; ENTPD3/ENTPD1/ENTPD8; CD40; CD44; ITGAL; CD58; ICAM1; VIM; TNFAIP3; BCL2
105812777 [MDM2] -| TP53 (ubiquitination)
TRADD -> MAP3K14 (indirect effect)
TRADD -> the complex of TRAF6 + TAB1/TAB2 + MAP3K7; the complex of TRAF2 + RIPK1
the complex of TRAF2 + RIPK1 -> MAP2K3/MAP2K6
MAP2K3/MAP2K6 -> MAPK14 group (MAPK14, MAPK13, MAPK12, MAPK11) (phosphorylation)
MAPK14 group -> JUN (phosphorylation)
JUN => FCER2; ENTPD3/ENTPD1/ENTPD8; CD40; CD44; ITGAL; CD58; ICAM1; VIM; TNFAIP3; BCL2
MAP3K7 -> CHUK/IKBKB/IKBKG; MAP2K4/MAP2K7 (phosphorylation)
MAP2K4/MAP2K7 -> MAPK10/MAPK9/105815999 [JNK] (phosphorylation)
MAPK10/MAPK9/105815999 [JNK] -> JUN (phosphorylation)
NEDD4 -| LYN; SYK (ubiquitination)
SYK -> PIK3CA group
PIK3CA group -> RAC1
LYN -> PIK3CA group
JAK3 -> the complex of STAT1 + STAT3
SKP2 -| CDKN1B (ubiquitination)
CDKN1B -| the complex of CDK4/CDK6 + CCND1/CCND2/CCND3; the complex of CDK2 + CCNA1 group (CCNA1, CCNA2, CCNE2, CCNE1)
the complex of CDK2 + CCNA1 group phosphorylates RB1
RB1 -+- E2F1/E2F2/E2F3
the complex of CDK4/CDK6 + CCND1/CCND2/CCND3 phosphorylates RB1
CDKN1A -| the complex of CDK4/CDK6 + CCND1/CCND2/CCND3; the complex of CDK2 + CCNA1 group
SKP2 -> RB1 (ubiquitination)
105822769 [IGH]/105825941 [IGH] -> LYN; SYK
SYK -> the complex of BTK + BLNK
SYK -> SYK (indirect effect)
the complex of BTK + BLNK -> PLCG2
PLCG2 -> D-myo-Inositol 1,4,5-trisphosphate
LYN -> the complex of BTK + BLNK
LYN -> LYN (indirect effect)

Genes
E2F1 (105804948): transcription factor E2F1 [K17454]
PSMD6 (105804976): 26S proteasome non-ATPase regulatory subunit 6 [K03037]
TAPBPL (105805083): tapasin-related protein isoform X1 [K28445]
TAB1 (105805175): TGF-beta-activated kinase 1 and MAP3K7-binding protein 1 isoform X1 [K04403]
MYD88 (105805211): myeloid differentiation primary response protein MyD88 [K04729]
MAP3K7 (105805315): mitogen-activated protein kinase kinase kinase 7 [K04427; EC 2.7.11.25]
TRAF5 (105805435): TNF receptor-associated factor 5 [K09849]
IRAK4 (105805561): interleukin-1 receptor-associated kinase 4 [K04733; EC 2.7.11.1]
E2F3 (105805737): transcription factor E2F3 isoform X1 [K06620]
CR2 (105805844): complement receptor type 2 [K04012]
CD19 (105805962): B-lymphocyte antigen CD19 isoform X1 [K06465]
RAC1 (105805988): ras-related C3 botulinum toxin substrate 1 isoform X1 [K04392]
MAVS (105806202): mitochondrial antiviral-signaling protein [K12648]
PIK3CA (105806240): LOW QUALITY PROTEIN: phosphatidylinositol 4,5-bisphosphate 3-kinase catalytic subunit alpha isoform [K00922; EC 2.7.1.153]
105806269: calreticulin [K08057]
JUN (105806347): transcription factor AP-1 [K04448]
JAK1 (105806352): tyrosine-protein kinase JAK1 [K11217; EC 2.7.10.2]
CD40 (105807125): tumor necrosis factor receptor superfamily member 5 isoform X1 [K03160]
SIN3A (105807261): paired amphipathic helix protein Sin3a [K11644]
105807375: cytochrome c [K08738]
NFKBIE (105807439): NF-kappa-B inhibitor epsilon [K05872]
CCND3 (105807480): G1/S-specific cyclin-D3 isoform X1 [K10152]
PSMD2 (105807577): 26S proteasome non-ATPase regulatory subunit 2 [K03028]
FCER2 (105807771): low affinity immunoglobulin epsilon Fc receptor [K06468]
TYK2 (105807810): non-receptor tyrosine-protein kinase TYK2 [K11219; EC 2.7.10.2]
ICAM1 (105807825): intercellular adhesion molecule 1 [K06490]
CALR (105807890): calreticulin [K08057]
MAP2K7 (105807933): dual specificity mitogen-activated protein kinase kinase 7 isoform X1 [K04431; EC 2.7.12.2]
BCL2L11 (105808300): bcl-2-like protein 11 isoform X1 [K16341]
HES1 (105808411): transcription factor HES-1 [K06054]
HDAC1 (105808587): histone deacetylase 1 [K06067; EC 3.5.1.98]
BAX (105809316): apoptosis regulator BAX [K02159]
IRF3 (105809375): interferon regulatory factor 3 [K05411]
CCNE2 (105809789): G1/S-specific cyclin-E2 [K06626]
CASP3 (105810111): caspase-3 [K02187; EC 3.4.22.56]
CCNA1 (105810131): cyclin-A1 [K06627]
105810148: HLA class II histocompatibility antigen, DQ alpha 2 chain-like [K06752]
AKT3 (105810397): RAC-gamma serine/threonine-protein kinase isoform X1 [K04456; EC 2.7.11.1]
105810555: cytochrome c [K08738]
HDAC2 (105811004): LOW QUALITY PROTEIN: histone deacetylase 2 [K06067; EC 3.5.1.98]
PSMC3 (105811066): 26S protease regulatory subunit 6A [K03065]
DDB2 (105811078): DNA damage-binding protein 2 [K10140]
TLR2 (105811134): toll-like receptor 2 [K10159]
BCL2 (105811149): apoptosis regulator Bcl-2 [K02161]
MYC (105811323): myc proto-oncogene protein [K04377]
GADD45B (105811966): growth arrest and DNA damage-inducible protein GADD45 beta [K04402]
MAPK14 (105812191): mitogen-activated protein kinase 14 [K04441; EC 2.7.11.24]
MAPK13 (105812227): mitogen-activated protein kinase 13 [K04441; EC 2.7.11.24]
CDKN1A (105812249): cyclin-dependent kinase inhibitor 1 [K06625]
105812509: cytochrome c [K08738]
CCNE1 (105812544): G1/S-specific cyclin-E1 [K06626]
AKT1 (105812606): RAC-alpha serine/threonine-protein kinase [K04456; EC 2.7.11.1]
TRAF3 (105812625): TNF receptor-associated factor 3 [K03174]
MAPK10 (105812700): mitogen-activated protein kinase 10 isoform X1 [K04440; EC 2.7.11.24]
IRF9 (105812737): interferon regulatory factor 9 isoform X1 [K04693]
105812777: E3 ubiquitin-protein ligase Mdm2 [K06643; EC 2.3.2.27]
USP7 (105813076): ubiquitin carboxyl-terminal hydrolase 7 [K11838; EC 3.4.19.12]
STAT1 (105813290): signal transducer and activator of transcription 1-alpha/beta [K11220]
PLCG2 (105813491): 1-phosphatidylinositol 4,5-bisphosphate phosphodiesterase gamma-2 [K05859; EC 3.1.4.11]
PSMD11 (105813564): 26S proteasome non-ATPase regulatory subunit 11 [K03036]
ENTPD3 (105813661): ectonucleoside triphosphate diphosphohydrolase 3 isoform X1 [K01510; EC 3.6.1.5]
RB1 (105813707): retinoblastoma-associated protein [K06618]
MAPK12 (105813949): mitogen-activated protein kinase 12 [K04441; EC 2.7.11.24]
MAPK11 (105813961): mitogen-activated protein kinase 11 isoform X1 [K04441; EC 2.7.11.24]
PIK3R3 (105814042): phosphatidylinositol 3-kinase regulatory subunit gamma [K02649]
105814175: T cell receptor alpha chain V region [K10784]
PDIA3 (105814384): protein disulfide-isomerase A3 [K08056; EC 5.3.4.1]
B2M (105814533): beta-2-microglobulin [K08055]
TRAF6 (105814571): LOW QUALITY PROTEIN: TNF receptor-associated factor 6 [K03175; EC 2.3.2.27]
CD44 (105814589): CD44 antigen isoform X1 [K06256]
SKP2 (105814809): S-phase kinase-associated protein 2 [K03875]
BTK (105814900): tyrosine-protein kinase BTK [K07370; EC 2.7.10.2]
PSMC2 (105815191): 26S protease regulatory subunit 7 [K03061]
CCNA2 (105815267): cyclin-A2 [K06627]
TNFAIP3 (105815343): tumor necrosis factor alpha-induced protein 3 [K11859; EC 3.4.19.12]
CIRSR (105815517): corepressor interacting with RBPJ 1 [K06066]
105815609: cytochrome c [K08738]
E2F2 (105815699): transcription factor E2F2 [K09389]
RUNX3 (105815712): runt-related transcription factor 3 [K09279]
CXCL10 (105815749): C-X-C motif chemokine 10 [K12671]
BID (105815816): BH3-interacting domain death agonist [K04726]
105815999: mitogen-activated protein kinase 8 [K04440; EC 2.7.11.24]
RIPK1 (105816051): receptor-interacting serine/threonine-protein kinase 1 [K02861; EC 2.7.11.1]
MAP2K3 (105816099): dual specificity mitogen-activated protein kinase kinase 3 [K04432; EC 2.7.12.2]
SAP30 (105816275): histone deacetylase complex subunit SAP30 [K19202]
PSMD13 (105816545): 26S proteasome non-ATPase regulatory subunit 13 [K03039]
IRF7 (105816570): interferon regulatory factor 7 isoform X1 [K09447]
PSMD1 (105816719): LOW QUALITY PROTEIN: 26S proteasome non-ATPase regulatory subunit 1 [K03032]
CDK4 (105816738): cyclin-dependent kinase 4 [K02089; EC 2.7.11.22]
STAT2 (105817095): signal transducer and activator of transcription 2 [K11221]
105817257: 26S proteasome regulatory subunit N11 [K03030]
105817268: patr class I histocompatibility antigen, A-108 alpha chain-like [K06751]
105817288: HLA class I histocompatibility antigen, B-14 alpha chain-like isoform X1 [K06751]
105817290: patr class I histocompatibility antigen, A-126 alpha chain-like isoform X1 [K06751]
105817294: HLA class I histocompatibility antigen, B-41 alpha chain-like [K06751]
CDK2 (105817322): cyclin-dependent kinase 2 isoform X1 [K02206; EC 2.7.11.22]
SAP30L (105817493): histone deacetylase complex subunit SAP30L isoform X1 [K19202]
RELB (105817529): transcription factor RelB [K09253]
GADD45G (105817781): growth arrest and DNA damage-inducible protein GADD45 gamma [K04402]
SYK (105817784): tyrosine-protein kinase SYK [K05855; EC 2.7.10.2]
105817835: HLA class II histocompatibility antigen, DRB1-4 beta chain-like [K06752]
105817846: HLA class I histocompatibility antigen, B-8 alpha chain-like [K06751]
TNF (105817905): tumor necrosis factor isoform X1 [K03156]
105817910: HLA class I histocompatibility antigen, B-46 alpha chain-like [K06751]
105817913: mamu class II histocompatibility antigen, DR alpha chain [K06752]
GADD45A (105817934): growth arrest and DNA damage-inducible protein GADD45 alpha [K04402]
EIF2AK2 (105818017): interferon-induced, double-stranded RNA-activated protein kinase isoform X1 [K16195; EC 2.7.11.1]
MAP2K4 (105818077): dual specificity mitogen-activated protein kinase kinase 4 isoform X1 [K04430; EC 2.7.12.2]
JAK3 (105818130): tyrosine-protein kinase JAK3 isoform X1 [K11218; EC 2.7.10.2]
PIK3R2 (105818191): phosphatidylinositol 3-kinase regulatory subunit beta [K02649]
BLNK (105818458): B-cell linker protein [K07371]
ENTPD1 (105818463): ectonucleoside triphosphate diphosphohydrolase 1 [K01510; EC 3.6.1.5]
ADRM1 (105818541): proteasomal ubiquitin receptor ADRM1 [K06691]
TRAF2 (105818690): TNF receptor-associated factor 2 [K03173; EC 2.3.2.27]
ENTPD8 (105818725): ectonucleoside triphosphate diphosphohydrolase 8 isoform X1 [K01510; EC 3.6.1.5]
NFKB1 (105819191): nuclear factor NF-kappa-B p105 subunit isoform X1 [K02580]
CD3G (105819211): T-cell surface glycoprotein CD3 gamma chain [K06452]
CD3E (105819243): T-cell surface glycoprotein CD3 epsilon chain [K06451]
CD3D (105819245): T-cell surface glycoprotein CD3 delta chain isoform X1 [K06450]
TAB2 (105819344): TGF-beta-activated kinase 1 and MAP3K7-binding protein 2 [K04404]
TP53 (105819395): cellular tumor antigen p53 [K04451]
CASP8 (105819477): caspase-8 [K04398; EC 3.4.22.61]
CDKN1B (105819524): cyclin-dependent kinase inhibitor 1B [K06624]
PSMD14 (105819542): LOW QUALITY PROTEIN: 26S proteasome non-ATPase regulatory subunit 14 [K03030]
RIGI (105819684): probable ATP-dependent RNA helicase DDX58 [K12646; EC 5.6.2.6]
IKBKB (105819687): inhibitor of nuclear factor kappa-B kinase subunit beta isoform X1 [K07209; EC 2.7.11.10]
SNW1 (105819865): SNW domain-containing protein 1 isoform X1 [K06063]
CDK6 (105820132): cyclin-dependent kinase 6 [K02091; EC 2.7.11.22]
STAT3 (105820249): signal transducer and activator of transcription 3 isoform X1 [K04692]
PSMD12 (105820430): 26S proteasome non-ATPase regulatory subunit 12 [K03035]
NFKBIB (105820573): NF-kappa-B inhibitor beta [K02581]
PSMD8 (105820583): 26S proteasome non-ATPase regulatory subunit 8 [K03031]
AKT2 (105820591): RAC-beta serine/threonine-protein kinase [K04456; EC 2.7.11.1]
PSMC4 (105820609): 26S protease regulatory subunit 6B [K03063]
IFNAR1 (105820771): interferon alpha/beta receptor 1 [K05130]
IFNAR2 (105820833): interferon alpha/beta receptor 2 isoform X1 [K05131]
ISG15 (105820926): ubiquitin-like protein ISG15 [K12159]
CD247 (105821153): T-cell surface glycoprotein CD3 zeta chain [K06453]
105821217: inhibitor of nuclear factor kappa-B kinase subunit epsilon isoform X1 [K07211; EC 2.7.11.10]
RBPJL (105821274): recombining binding protein suppressor of hairless-like protein isoform X1 [K06053]
NEDD4 (105821393): E3 ubiquitin-protein ligase NEDD4 isoform X1 [K10591; EC 2.3.2.26]
NFKBIA (105821530): NF-kappa-B inhibitor alpha [K04734]
BAK1 (105821684): bcl-2 homologous antagonist/killer isoform X1 [K14021]
TAPBP (105821685): tapasin [K08058]
CD58 (105821698): lymphocyte function-associated antigen 3 isoform X1 [K06492]
PSMD4 (105821915): 26S proteasome non-ATPase regulatory subunit 4 isoform X1 [K03029]
IL6 (105822445): interleukin-6 [K05405]
CCND2 (105822622): G1/S-specific cyclin-D2 [K10151]
FAS (105822691): tumor necrosis factor receptor superfamily member 6 [K04390]
105822769: immunoglobulin heavy chain [K06856]
ITGAL (105823192): integrin alpha-L isoform X1 [K05718]
PSMD7 (105823339): 26S proteasome non-ATPase regulatory subunit 7 [K03038]
TRADD (105823400): tumor necrosis factor receptor type 1-associated DEATH domain protein [K03171]
MAPK9 (105823643): mitogen-activated protein kinase 9 isoform X1 [K04440; EC 2.7.11.24]
VIM (105823669): vimentin [K07606]
PSMC5 (105823955): 26S protease regulatory subunit 8 [K03066]
LYN (105824094): tyrosine-protein kinase Lyn isoform X1 [K05854; EC 2.7.10.2]
PSMD3 (105824126): 26S proteasome non-ATPase regulatory subunit 3 [K03033]
MAP3K14 (105824147): mitogen-activated protein kinase kinase kinase 14 [K04466; EC 2.7.11.25]
TBK1 (105824183): serine/threonine-protein kinase TBK1 [K05410; EC 2.7.11.10]
CHUK (105824261): inhibitor of nuclear factor kappa-B kinase subunit alpha [K04467; EC 2.7.11.10]
NFKB2 (105824302): nuclear factor NF-kappa-B p100 subunit [K04469]
105824372: H-2 class II histocompatibility antigen, I-E beta chain-like [K06752]
TAP1 (105824378): antigen peptide transporter 1 [K05653; EC 7.4.2.14]
TAP2 (105824379): antigen peptide transporter 2 isoform X1 [K05654; EC 7.4.2.14]
105824381: HLA class II histocompatibility antigen, DO beta chain [K06752]
105824383: HLA class II histocompatibility antigen, DQ beta 1 chain-like [K06752]
105824384: HLA class II histocompatibility antigen, DP beta 1 chain-like [K06752]
105824385: HLA class II histocompatibility antigen, DP alpha 1 chain [K06752]
105824386: HLA class II histocompatibility antigen, DM alpha chain [K06752]
105824388: HLA class II histocompatibility antigen, DM beta chain [K06752]
105824389: HLA class II histocompatibility antigen, DO alpha chain [K06752]
IKBKG (105824538): NF-kappa-B essential modulator isoform X1 [K07210]
IRAK1 (105824543): interleukin-1 receptor-associated kinase 1 [K04730; EC 2.7.11.1]
MAP2K6 (105824710): dual specificity mitogen-activated protein kinase kinase 6 [K04433; EC 2.7.12.2]
PIK3CD (105824997): phosphatidylinositol 4,5-bisphosphate 3-kinase catalytic subunit delta isoform [K00922; EC 2.7.1.153]
CASP9 (105825008): caspase-9 [K04399; EC 3.4.22.62]
OAS2 (105825595): 2'-5'-oligoadenylate synthase 2 [K14216; EC 2.7.7.84]
NCOR2 (105825641): nuclear receptor corepressor 2 [K06065]
PSMC6 (105825847): 26S protease regulatory subunit 10B [K03064]
105825941: immunoglobulin heavy chain [K06856]
APAF1 (105826075): apoptotic protease-activating factor 1 [K02084]
RBPJ (105826253): LOW QUALITY PROTEIN: recombining binding protein suppressor of hairless [K06053]
PIK3CB (105826540): phosphatidylinositol 4,5-bisphosphate 3-kinase catalytic subunit beta isoform [K00922; EC 2.7.1.153]
POLK (105826550): DNA polymerase kappa [K03511; EC 2.7.7.7]
PIK3R1 (105826612): phosphatidylinositol 3-kinase regulatory subunit alpha isoform X1 [K02649]
105827001: interferon alpha [K05414]
IFNB1 (105827006): interferon beta [K05415]
RELA (105827383): transcription factor p65 isoform X1 [K04735]
CCND1 (105827423): G1/S-specific cyclin-D1 isoform X1 [K04503]
FADD (105827473): FAS-associated death domain protein [K02373]

Compounds on the reference map, across all species
Calcium cation; D-myo-Inositol 1,4,5-trisphosphate; Phosphatidylinositol-3,4,5-trisphosphate

Diseases
Infectious mononucleosis (H00367)

Related pathways
Proteasome; MAPK signaling pathway; Calcium signaling pathway; NF-kappa B signaling pathway; Cell cycle; p53 signaling pathway; Apoptosis; Antigen processing and presentation; Toll-like receptor signaling pathway; RIG-I-like receptor signaling pathway; JAK-STAT signaling pathway; B cell receptor signaling pathway
